# RNA processing > pre-mRNA splicing > U1/U2/U4/U5-associated Sm accessory ribonucleoprotein complex > component Sm-B

Organism: Ceratophyllum demersum
Source: MapMan bin assignment (PLAZA 5.0)

Genes assigned to this bin (2):
- CDE10G0749
- CDE10G0801

Identifier: 16.2.2.1
Parent bin: RNA processing > pre-mRNA splicing > U1/U2/U4/U5-associated Sm accessory ribonucleoprotein complex
